Propanoate metabolism in Kluyveromyces lactis
Subsystem of ecModel_batch_improved (Yeast-Species-GEMs, ec_Kluyveromyces_lactis_GEM), a genome-scale metabolic model of Kluyveromyces lactis. It holds 38 reactions and 23 genes.

1. 4-aminobutyrate transaminase (No1)
   2-oxoglutarate + gamma-aminobutyrate + 1.8038e-05 prot_Q6CJ86 -> L-glutamate + succinic semialdehyde  (cytoplasm)
   Genes: GABAT_KLULA

2. acetyl-CoA synthetase (arm)
   acetate + ATP + CoA -> pmet_r_0112  (cytoplasm)
   Genes: ACS2 [ACS2_KLULA] or ACS1 [ACS1_KLULA]

3. acetyl-CoA synthetase (No1)
   pmet_r_0112 + 4.1708e-06 prot_Q9Y7B5 -> acetyl-CoA + AMP + diphosphate  (cytoplasm)
   Genes: ACS2 [ACS2_KLULA]

4. acetyl-CoA C-acetyltransferase, EC 2.3.1.9
   2 acetyl-CoA -> acetoacetyl-CoA + CoA  (cytoplasm)
   Genes: Q6CR40_KLULA

5. acetyl-CoA C-acetyltransferase (reversible), EC 2.3.1.9
   acetoacetyl-CoA + CoA -> 2 acetyl-CoA  (cytoplasm)
   Genes: Q6CR40_KLULA

6. acetyl-CoA carboxylase, reaction, EC 6.3.4.14
   acetyl-CoA + ATP + bicarbonate -> ADP + H+ + malonyl-CoA + phosphate  (cytoplasm)
   Genes: Q6CL80_KLULA and Q6CL34_KLULA

7. acetyl-CoA synthetase (No2)
   pmet_r_0112 + 4.1708e-06 prot_O60011 -> acetyl-CoA + AMP + diphosphate  (cytoplasm)
   Genes: ACS1 [ACS1_KLULA]

8. acetyl-CoA synthetase (arm)
   acetate + ATP + CoA -> pmet_r_0113  (mitochondrion)
   Genes: ACS2 [ACS2_KLULA] or ACS1 [ACS1_KLULA]

9. acetyl-CoA synthetase (No1)
   4.1708e-06 prot_Q9Y7B5 [cytoplasm] + pmet_r_0113 [mitochondrion] -> acetyl-CoA [mitochondrion] + AMP [mitochondrion] + diphosphate [mitochondrion]
   Genes: ACS2 [ACS2_KLULA]

10. acetyl-CoA C-acetyltransferase, EC 2.3.1.9
   2 acetyl-CoA -> acetoacetyl-CoA + CoA  (mitochondrion)
   Genes: Q6CR40_KLULA

11. acetyl-CoA C-acetyltransferase (reversible), EC 2.3.1.9
   acetoacetyl-CoA + CoA -> 2 acetyl-CoA  (mitochondrion)
   Genes: Q6CR40_KLULA

12. acetyl-Coa carboxylase, EC 6.3.4.14, 6.4.1.2
   acetyl-CoA + ATP + bicarbonate -> ADP + H+ + malonyl-CoA + phosphate  (mitochondrion)
   Genes: Q6CL34_KLULA

13. acetyl-CoA synthetase (No2)
   4.1708e-06 prot_O60011 [cytoplasm] + pmet_r_0113 [mitochondrion] -> acetyl-CoA [mitochondrion] + AMP [mitochondrion] + diphosphate [mitochondrion]
   Genes: ACS1 [ACS1_KLULA]

14. acetyl-CoA synthetase nuclear (arm)
   acetate + ATP + CoA -> pmet_r_0114  (nucleus)
   Genes: ACS2 [ACS2_KLULA] or ACS1 [ACS1_KLULA]

15. acetyl-CoA synthetase nuclear (No1)
   4.1708e-06 prot_Q9Y7B5 [cytoplasm] + pmet_r_0114 [nucleus] -> acetyl-CoA [nucleus] + AMP [nucleus] + diphosphate [nucleus]
   Genes: ACS2 [ACS2_KLULA]

16. acetyl-CoA synthetase nuclear (No2)
   4.1708e-06 prot_O60011 [cytoplasm] + pmet_r_0114 [nucleus] -> acetyl-CoA [nucleus] + AMP [nucleus] + diphosphate [nucleus]
   Genes: ACS1 [ACS1_KLULA]

17. glycine cleavage system (No1)
   L-glycine [mitochondrion] + NAD [mitochondrion] + THF [mitochondrion] + 3.0899e-07 prot_Q6CR09 [cytoplasm] + 3.0899e-07 prot_Q6CR80 [cytoplasm] + 3.0899e-07 prot_Q6CW56 [cytoplasm] + 3.0899e-07 prot_Q6CY31 [cytoplasm] -> 5,10-methylenetetrahydrofolate [mitochondrion] + ammonium [mitochondrion] + CO2 [mitochondrion] + NADH [mitochondrion]
   Genes: Q6CY31_KLULA and Q6CW56_KLULA and Q6CR80_KLULA and Q6CR09_KLULA

18. L-lactaldehyde:NADP+ 1-oxidoreductase (arm)
   H+ + methylglyoxal + NADPH -> pmet_r_0688  (cytoplasm)
   Genes: Q6CY81_KLULA or XYL1_KLULA or Kluyveromyces_lactis@Seq_3667 or KLLA0_D11000g [Q6CR87_KLULA]

19. L-lactaldehyde:NADP+ 1-oxidoreductase (No1)
   6.8979e-06 prot_Q6CY81 + pmet_r_0688 -> (S)-lactaldehyde + NADP(+)  (cytoplasm)
   Genes: Q6CY81_KLULA

20. L-lactaldehyde:NADP+ 1-oxidoreductase (No2)
   6.8979e-06 prot_P49378 + pmet_r_0688 -> (S)-lactaldehyde + NADP(+)  (cytoplasm)
   Genes: XYL1_KLULA

21. L-lactaldehyde:NADP+ 1-oxidoreductase (No3)
   pmet_r_0688 + 6.8979e-06 prot_Q6CR87 -> (S)-lactaldehyde + NADP(+)  (cytoplasm)
   Genes: KLLA0_D11000g [Q6CR87_KLULA]

22. pyruvate dehydrogenase (No1)
   CoA [mitochondrion] + NAD [mitochondrion] + pyruvate [mitochondrion] + 3.9739e-06 prot_Q6CR80 [cytoplasm] + 3.9739e-06 prot_O13366 [cytoplasm] + 3.9739e-06 prot_Q6CKM3 [cytoplasm] + 3.9739e-06 prot_Q6CL95 [cytoplasm] + 3.9739e-06 prot_Q6CNU8 [cytoplasm] -> acetyl-CoA [mitochondrion] + CO2 [mitochondrion] + NADH [mitochondrion]
   Genes: Q6CKM3_KLULA and ODPA_KLULA and Q6CR80_KLULA and Q6CNU8_KLULA and Q6CL95_KLULA

23. tetrahydrofolate aminomethyltransferase (No1)
   5,10-methenyl-THF [mitochondrion] + H2O [mitochondrion] + 3.0899e-07 prot_Q6CR09 [cytoplasm] + 3.0899e-07 prot_Q6CR80 [cytoplasm] + 3.0899e-07 prot_Q6CW56 [cytoplasm] + 3.0899e-07 prot_Q6CY31 [cytoplasm] -> 5-formyltetrahydrofolic acid [mitochondrion] + H+ [mitochondrion]
   Genes: Q6CY31_KLULA and Q6CW56_KLULA and Q6CR80_KLULA and Q6CR09_KLULA

24. aconitase, EC 4.2.1.79
   2-methylcitrate -> (2S,3R)-3-hydroxybutane-1,2,3-tricarboxylic acid  (mitochondrion)
   Genes: Q6CN98_KLULA

25. aconitase (reversible), EC 4.2.1.79
   (2S,3R)-3-hydroxybutane-1,2,3-tricarboxylic acid -> 2-methylcitrate  (mitochondrion)
   Genes: Q6CN98_KLULA

26. glycine-cleavage complex (lipoamide) (No1)
   H+ [mitochondrion] + L-glycine [mitochondrion] + lipoamide [mitochondrion] + 4.2801e-07 prot_Q6CR09 [cytoplasm] + 4.2801e-07 prot_Q6CR80 [cytoplasm] + 4.2801e-07 prot_Q6CW56 [cytoplasm] + 4.2801e-07 prot_Q6CY31 [cytoplasm] -> CO2 [mitochondrion] + S(8)-aminomethyldihydrolipoamide [mitochondrion]
   Genes: Q6CY31_KLULA and Q6CW56_KLULA and Q6CR80_KLULA and Q6CR09_KLULA

27. glycine-cleavage system (lipoamide) (No1)
   S(8)-aminomethyldihydrolipoamide [mitochondrion] + THF [mitochondrion] + 3.0899e-07 prot_Q6CR09 [cytoplasm] + 3.0899e-07 prot_Q6CR80 [cytoplasm] + 3.0899e-07 prot_Q6CW56 [cytoplasm] + 3.0899e-07 prot_Q6CY31 [cytoplasm] -> 5,10-methylenetetrahydrofolate [mitochondrion] + ammonium [mitochondrion] + dihydrolipoamide [mitochondrion]
   Genes: Q6CY31_KLULA and Q6CW56_KLULA and Q6CR80_KLULA and Q6CR09_KLULA

28. glycine-cleavage complex (lipoamide) (arm)
   dihydrolipoamide + NAD -> pmet_r_0505  (mitochondrion)
   Genes: (Q6CY31_KLULA and Q6CW56_KLULA and Q6CR80_KLULA and Q6CR09_KLULA) or (Q6CQK0_KLULA and Q6CR80_KLULA and Q6CLA7_KLULA)

29. glycine-cleavage complex (lipoamide) (No1)
   3.0899e-07 prot_Q6CR09 [cytoplasm] + 3.0899e-07 prot_Q6CR80 [cytoplasm] + 3.0899e-07 prot_Q6CW56 [cytoplasm] + 3.0899e-07 prot_Q6CY31 [cytoplasm] + pmet_r_0505 [mitochondrion] -> H+ [mitochondrion] + lipoamide [mitochondrion] + NADH [mitochondrion]
   Genes: Q6CY31_KLULA and Q6CW56_KLULA and Q6CR80_KLULA and Q6CR09_KLULA

30. oxoglutarate dehydrogenase (lipoamide) (No1)
   2-oxoglutarate [mitochondrion] + H+ [mitochondrion] + lipoamide [mitochondrion] + 4.2801e-07 prot_Q6CR80 [cytoplasm] + 4.2801e-07 prot_Q6CLA7 [cytoplasm] + 4.2801e-07 prot_Q6CQK0 [cytoplasm] -> CO2 [mitochondrion] + S(8)-succinyldihydrolipoamide [mitochondrion]
   Genes: Q6CQK0_KLULA and Q6CR80_KLULA and Q6CLA7_KLULA

31. oxoglutarate dehydrogenase (dihydrolipoamide S-succinyltransferase) (No1)
   CoA [mitochondrion] + S(8)-succinyldihydrolipoamide [mitochondrion] + 3.0899e-07 prot_Q6CR80 [cytoplasm] + 3.0899e-07 prot_Q6CLA7 [cytoplasm] + 3.0899e-07 prot_Q6CQK0 [cytoplasm] -> dihydrolipoamide [mitochondrion] + succinyl-CoA [mitochondrion]
   Genes: Q6CQK0_KLULA and Q6CR80_KLULA and Q6CLA7_KLULA

32. succinate-CoA ligase (ADP-forming) (No1)
   ADP [mitochondrion] + phosphate [mitochondrion] + succinyl-CoA [mitochondrion] + 1.382e-06 prot_Q6CPP8 [cytoplasm] + 1.382e-06 prot_Q6CXU7 [cytoplasm] -> ATP [mitochondrion] + CoA [mitochondrion] + succinate [mitochondrion]
   Genes: Q6CXU7_KLULA and Q6CPP8_KLULA

33. glycine-cleavage complex (lipoamide) (No2)
   3.0899e-07 prot_Q6CR80 [cytoplasm] + pmet_r_0505 [mitochondrion] + 3.0899e-07 prot_Q6CLA7 [cytoplasm] + 3.0899e-07 prot_Q6CQK0 [cytoplasm] -> H+ [mitochondrion] + lipoamide [mitochondrion] + NADH [mitochondrion]
   Genes: Q6CQK0_KLULA and Q6CR80_KLULA and Q6CLA7_KLULA

34. glycine-cleavage complex (lipoylprotein) (No1)
   H+ [mitochondrion] + L-glycine [mitochondrion] + lipoylprotein [mitochondrion] + 3.0899e-07 prot_Q6CR09 [cytoplasm] + 3.0899e-07 prot_Q6CR80 [cytoplasm] + 3.0899e-07 prot_Q6CW56 [cytoplasm] + 3.0899e-07 prot_Q6CY31 [cytoplasm] -> CO2 [mitochondrion] + S(8)-aminomethyldihydrolipoylprotein [mitochondrion]
   Genes: Q6CY31_KLULA and Q6CW56_KLULA and Q6CR80_KLULA and Q6CR09_KLULA

35. glycine-cleavage complex (lipoylprotein) (No1)
   S(8)-aminomethyldihydrolipoylprotein [mitochondrion] + THF [mitochondrion] + 3.0899e-07 prot_Q6CR09 [cytoplasm] + 3.0899e-07 prot_Q6CR80 [cytoplasm] + 3.0899e-07 prot_Q6CW56 [cytoplasm] + 3.0899e-07 prot_Q6CY31 [cytoplasm] -> 5,10-methylenetetrahydrofolate [mitochondrion] + ammonium [mitochondrion] + dihydrolipoylprotein [mitochondrion]
   Genes: Q6CY31_KLULA and Q6CW56_KLULA and Q6CR80_KLULA and Q6CR09_KLULA

36. glycine-cleavage complex (lipoylprotein) (No1)
   dihydrolipoylprotein [mitochondrion] + NAD [mitochondrion] + 3.0899e-07 prot_Q6CR09 [cytoplasm] + 3.0899e-07 prot_Q6CR80 [cytoplasm] + 3.0899e-07 prot_Q6CW56 [cytoplasm] + 3.0899e-07 prot_Q6CY31 [cytoplasm] -> H+ [mitochondrion] + lipoylprotein [mitochondrion] + NADH [mitochondrion]
   Genes: Q6CY31_KLULA and Q6CW56_KLULA and Q6CR80_KLULA and Q6CR09_KLULA

37. itaconate-CoA ligase (ADP-forming) (No1)
   ATP [mitochondrion] + CoA [mitochondrion] + itaconate [mitochondrion] + 4.7241e-06 prot_Q6CPP8 [cytoplasm] + 4.7241e-06 prot_Q6CXU7 [cytoplasm] -> ADP [mitochondrion] + itaconyl-CoA [mitochondrion] + phosphate [mitochondrion]
   Genes: Q6CXU7_KLULA and Q6CPP8_KLULA

38. itaconate-CoA ligase (ADP-forming) (reversible) (No1)
   ADP [mitochondrion] + itaconyl-CoA [mitochondrion] + phosphate [mitochondrion] + 1.2626e-05 prot_Q6CPP8 [cytoplasm] + 1.2626e-05 prot_Q6CXU7 [cytoplasm] -> ATP [mitochondrion] + CoA [mitochondrion] + itaconate [mitochondrion]
   Genes: Q6CXU7_KLULA and Q6CPP8_KLULA

Genes: Q6CR40_KLULA, Q6CL34_KLULA, Q6CL80_KLULA, Q6CN98_KLULA, GABAT_KLULA, ACS2, ACS1, Q6CY31_KLULA, Q6CW56_KLULA, Q6CR80_KLULA, Q6CR09_KLULA, Q6CQK0_KLULA, Q6CLA7_KLULA, Q6CXU7_KLULA, Q6CPP8_KLULA, Q6CY81_KLULA, XYL1_KLULA, Kluyveromyces_lactis@Seq_3667, KLLA0_D11000g, Q6CKM3_KLULA, ODPA_KLULA, Q6CNU8_KLULA, Q6CL95_KLULA